# Glycine, serine and threonine metabolism - Acinetobacter gyllenbergii
KEGG pathway agyl00260
Organism: Acinetobacter gyllenbergii (Prokaryotes > Bacteria > other Gammaproteobacteria > Acinetobacter)
Derived from the reference map by orthology, which does not show that the pathway is active here.
Class: Metabolism > Amino acid metabolism

Threonine biosynthesis, aspartate => homoserine => threonine (module M00018, complete in this genome)
Step 1: L-Aspartate => 4-Phospho-L-aspartate. ATP + L-Aspartate <=> ADP + 4-Phospho-L-aspartate (R00480, EC 2.7.2.4). Catalysed by aspartate kinase: FPL18_00340.
Step 2: 4-Phospho-L-aspartate => L-Aspartate 4-semialdehyde. L-Aspartate 4-semialdehyde + Orthophosphate + NADP+ <=> 4-Phospho-L-aspartate + NADPH + H+ (R02291, EC 1.2.1.11). Catalysed by aspartate-semialdehyde dehydrogenase: asd (FPL18_04585).
Step 3: L-Aspartate 4-semialdehyde <=> L-Homoserine. L-Homoserine + NAD+ <=> L-Aspartate 4-semialdehyde + NADH + H+ (R01773, EC 1.1.1.3). Catalysed by homoserine dehydrogenase: FPL18_05550. Alternatively: L-Homoserine + NADP+ <=> L-Aspartate 4-semialdehyde + NADPH + H+ (R01775, EC 1.1.1.3). Catalysed by homoserine dehydrogenase: FPL18_05550.
Step 4: L-Homoserine => O-Phospho-L-homoserine. ATP + L-Homoserine <=> ADP + O-Phospho-L-homoserine (R01771, EC 2.7.1.39). Catalysed by phosphoserine / homoserine phosphotransferase: thrH (FPL18_10950); homoserine kinase type II: FPL18_08155.
Step 5: O-Phospho-L-homoserine => L-Threonine. O-Phospho-L-homoserine + H2O <=> L-Threonine + Orthophosphate (R01466, EC 4.2.3.1). Catalysed by threonine synthase: FPL18_05555.

Serine biosynthesis, glycerate-3P => serine (module M00020, complete in this genome)
Step 1: 3-Phospho-D-glycerate <=> 3-Phosphonooxypyruvate. 3-Phospho-D-glycerate + NAD+ <=> 3-Phosphonooxypyruvate + NADH + H+ (R01513, EC 1.1.1.95). Catalysed by D-3-phosphoglycerate dehydrogenase / 2-oxoglutarate reductase: serA (FPL18_08760).
Step 2: 3-Phosphonooxypyruvate <=> O-Phospho-L-serine. O-Phospho-L-serine + 2-Oxoglutarate <=> 3-Phosphonooxypyruvate + L-Glutamate (R04173, EC 2.6.1.52). Catalysed by phosphoserine aminotransferase: serC (FPL18_00925).
Step 3: O-Phospho-L-serine => L-Serine. O-Phospho-L-serine + H2O <=> L-Serine + Orthophosphate (R00582, EC 3.1.3.3). Catalysed by phosphoserine phosphatase: serB (FPL18_07425); phosphoserine / homoserine phosphotransferase: thrH.

Betaine biosynthesis, choline => betaine (module M00555, complete in this genome)
Step 1: Choline => Betaine aldehyde. Choline + Acceptor <=> Betaine aldehyde + Reduced acceptor (R01025, EC 1.1.99.1). Catalysed by choline dehydrogenase: betA (FPL18_03240).
Step 2: Betaine aldehyde => Betaine. Betaine aldehyde + NAD+ + H2O <=> Betaine + NADH + 2 H+ (R02565, EC 1.2.1.8). Catalysed by betaine-aldehyde dehydrogenase: betB (FPL18_03235), FPL18_13855. Alternatively: Betaine aldehyde + NADP+ + H2O <=> Betaine + NADPH + 2 H+ (R02566, EC 1.2.1.8). Catalysed by betaine-aldehyde dehydrogenase: betB, FPL18_13855.

Further reactions
L-Aspartate 4-semialdehyde => L-2,4-Diaminobutanoate. L-Glutamate + L-Aspartate 4-semialdehyde <=> 2-Oxoglutarate + L-2,4-Diaminobutanoate (R06977, EC 2.6.1.76). Catalysed by diaminobutyrate-2-oxoglutarate transaminase: FPL18_12185.
Glycine <=> L-Serine. 5,10-Methylenetetrahydrofolate + Glycine + H2O <=> Tetrahydrofolate + L-Serine (R00945, EC 2.1.2.1). Catalysed by glycine hydroxymethyltransferase: FPL18_18410.
L-Serine => Pyruvate. L-Serine <=> Pyruvate + Ammonia (R00220, EC 4.3.1.17, 4.3.1.19). Catalysed by threonine dehydratase: ilvA (FPL18_17465); L-serine/L-threonine ammonia-lyase: FPL18_11590.
Dihydrolipoylprotein => Lipoylprotein. Dihydrolipoylprotein + NAD+ <=> Lipoylprotein + NADH + H+ (R03815, EC 1.8.1.4). Catalysed by dihydrolipoyl dehydrogenase: lpdA (FPL18_11445).
L-2,4-Diaminobutanoate => 1,3-Diaminopropane. L-2,4-Diaminobutanoate <=> 1,3-Diaminopropane + CO2 (R07650, EC 4.1.1.86). Catalysed by L-2,4-diaminobutyrate decarboxylase: FPL18_12190.
Aminoacetone => Methylglyoxal. Aminoacetone + H2O + Oxygen <=> Methylglyoxal + Ammonia + Hydrogen peroxide (R02529, EC 1.4.3.21). Catalysed by primary-amine oxidase: tynA (FPL18_01480).
L-Threonine => 2-Oxobutanoate. L-Threonine <=> 2-Oxobutanoate + Ammonia (R00996, EC 4.3.1.19). Catalysed by threonine dehydratase: ilvA; L-serine/L-threonine ammonia-lyase: FPL18_11590.
D-Serine <=> Pyruvate. D-Serine <=> Pyruvate + Ammonia (R00221, EC 4.3.1.18). Catalysed by D-serine dehydratase: dsdA (FPL18_15385).
L-Serine => Phosphatidylserine. CDP-diacylglycerol + L-Serine <=> CMP + Phosphatidylserine (R01800, EC 2.7.8.8). Catalysed by CDP-diacylglycerol---serine O-phosphatidyltransferase: pssA (FPL18_04320).
L-Serine => L-Tryptophan. L-Serine + Indoleglycerol phosphate <=> L-Tryptophan + D-Glyceraldehyde 3-phosphate + H2O (R02722, EC 4.2.1.20). Catalysed by tryptophan synthase alpha chain: FPL18_10385; tryptophan synthase beta chain: trpB (FPL18_10345), trpB (FPL18_16150).
D-Glycerate <=> Hydroxypyruvate. D-Glycerate + NAD+ <=> Hydroxypyruvate + NADH + H+ (R01388, EC 1.1.1.81). Catalysed by glyoxylate/hydroxypyruvate/2-ketogluconate reductase: FPL18_13220.
D-Glycerate <=> Hydroxypyruvate. D-Glycerate + NADP+ <=> Hydroxypyruvate + NADPH + H+ (R01392, EC 1.1.1.79, 1.1.1.81). Catalysed by glyoxylate/hydroxypyruvate/2-ketogluconate reductase: FPL18_13220.
D-Glycerate => 2-Phospho-D-glycerate. D-Glycerate + ATP <=> 2-Phospho-D-glycerate + ADP (R08572, EC 2.7.1.165). Catalysed by glycerate 2-kinase: FPL18_00695.
2-Phospho-D-glycerate <=> 3-Phospho-D-glycerate (R01518, EC 5.4.2.12). Catalysed by 2,3-bisphosphoglycerate-independent phosphoglycerate mutase: FPL18_05585.

Other genes on the map
gcvH (FPL18_14890): glycine cleavage system protein GcvH [K02437]

Modules complete in this genome
Serine biosynthesis, glycerate-3P => serine (M00020)
Threonine biosynthesis, aspartate => homoserine => threonine (M00018)
Betaine biosynthesis, choline => betaine (M00555)
